Organism: Acinonyx jubatus. Proteins placed by automatic annotation (unreviewed entries).

Sub-pathway: serotonin from L-tryptophan
Step 1 of 2: tryptophan 5-monooxygenase (EC 1.14.16.4). Genes: TPH2 (A0A6I9ZIA5), TPH1 (A0A6J2AFU8)
  (6R)-L-erythro-5,6,7,8-tetrahydrobiopterin + L-tryptophan + O2 = 5-hydroxy-L-tryptophan + (4aS,6R)-4a-hydroxy-L-erythro-5,6,7,8-tetrahydrobiopterin [RHEA:16709]

Pathway: serotonin biosynthesis (aromatic compound metabolism) in Acinonyx jubatus.
